Pyrimidine salvage in Auritidibacter NML130574

Genome GCF_003185725.2 (Actinomycetota); 8 of 11 orthologous groups present.

- Cdd, Cytidine deaminase (COG0295; EC 3.5.4.5): DCC27_RS06550 (WP_233487951.1, 140 aa)
- Upp, Uracil phosphoribosyltransferase (COG0035; EC 2.4.2.9): DCC27_RS07430 (WP_110101199.1, 211 aa)
- PyrR, Uracil phosphoribosyltransferase (COG2065; EC 2.4.2.9): DCC27_RS04120 (WP_110100508.1, 203 aa)
- Udk, Uridine kinase (COG0572; EC 2.7.1.48): DCC27_RS11685 (WP_110110928.1, 204 aa)
- DeoA, Thymidine phosphorylase (COG0213; EC 2.4.2.4): DCC27_RS06545 (WP_110110596.1, 432 aa)
- NrdB, Ribonucleotide reductase beta subunit (COG0208; EC 1.17.4.1): DCC27_RS02985 (WP_110110079.1, 326 aa), DCC27_RS09445 (WP_110099183.1, 341 aa)
- NrdA, Ribonucleotide reductase alpha subunit (COG0209; EC 1.17.4.1): DCC27_RS02980 (WP_110101014.1, 708 aa), DCC27_RS09440 (WP_110110657.1, 718 aa)
- Tdk, Thymidine kinase (COG1435; EC 2.7.1.21): DCC27_RS08065 (WP_110110631.1, 219 aa)
Not found in this genome: SsnA (COG0402), Udp (COG2820), URH1 (COG1957)
